Phospholipid metabolism in Acidipropionibacterium jensenii

Class: Lipid metabolism. Proteins placed by automatic annotation (unreviewed entries).

Other members. Genes: pgsA2 (NCTC13652_00435, A0A3S4WVC6)
